Vancomycin resistance - Chromobacterium vaccinii
KEGG pathway cvc01502
Organism: Chromobacterium vaccinii (Prokaryotes > Bacteria > Betaproteobacteria > Chromobacterium)
Genes are placed on KEGG's reference pathway by orthology. The organism may not use every step.
Only part of this genome's gene assignments is listed here.
Class: Human Diseases > Drug resistance: antimicrobial

Vancomycin (VCM) is a glycopeptide antibiotic agent that inhibits the synthesis of peptidolgycan in the production of bacterial cell walls. It is active in most Gram-positive bacteria and acts by binding to the D-Ala-D-Ala C-terminus of pentapeptide, thus blocking the addition of subunits to the peptidoglycan backbone. The resistance to VCM was first described among enterococci in the late 1980s in Europe. Subsequently, vancomycin-resistant enteococci (VRE) have been observed in many countries. The genes encoding resistance are carried on plasmids that can tranfer themselves from cell to cell and on tranponsons that can jump from plamids to the chromosome. Up to now, at least six resistance operon types are characterized, namely VanA, VanB, VanC, VanD, VanE and VanG. The VanA and VanB operons are detected on plasmids or in the chromosome, whereas the rest are found in the chromosome. In addition, Streptomyces, which is non-pathogenic, non-glycopeptide-producing actinomycete, also shows high-level resistance to VCM. In Streptomyces, novel genes (vanK and vanJ) are characterized with no counterparts found in the resistance clusters of pathogenic bacteria. The expression of vancomycin resistance pathway is induced by the VanS-VanR two component system, and D-Ala-D-Lac or D-Ala-D-Ser dipsipeptides are formed in place of D-Ala-D-Ala dipeptide. Thus, VCM cannot bind to pentadepsipeptide[D-Lac] or pentadepsipeptide[D-Ser]. The D-Ala-D-Lac variation shows high levels of resistance to VCM, especially in VanA type, wheras the D-Ala-D-Ser variation shows low levels of resistance. The modified pepidoglycan can interact with cross-linking enzymes (PBPs), thus cell wall is successfully formed.

Genes
* BKX93_15630: phospho-N-acetylmuramoyl-pentapeptide-transferase [K01000; EC 2.7.8.13]
* BKX93_09780: alanine racemase [K01775; EC 5.1.1.1]
* BKX93_22740: alanine racemase [K01775; EC 5.1.1.1]
* BKX93_03070: D-alanine--D-alanine ligase A [K01921; EC 6.3.2.4]
* BKX93_15655: D-alanine--D-alanine ligase [K01921; EC 6.3.2.4]
* BKX93_15625: UDP-N-acetylmuramoyl-tripeptide--D-alanyl-D-alanine ligase [K01929; EC 6.3.2.10]
* BKX93_15645: undecaprenyldiphospho-muramoylpentapeptide beta-N-acetylglucosaminyltransferase [K02563; EC 2.4.1.227]
* BKX93_17645: D-alanyl-D-alanine dipeptidase [K08641; EC 3.4.13.22]
